# Sulfur metabolism - Clavispora lusitaniae CBS 6936
KEGG pathway clus00920
Organism: Clavispora lusitaniae CBS 6936 (Eukaryotes > Fungi > Ascomycetes > Pichiomycetes)
Genes are placed on KEGG's reference pathway by orthology. The organism may not use every step.
Class: Metabolism > Energy metabolism

Sulfur is an essential element for life and the metabolism of organic sulfur compounds plays an important role in the global sulfur cycle. Sulfur occurs in various oxidation states ranging from +6 in sulfate to -2 in sulfide (H2S). Sulfate reduction can occur in both an energy consuming assimilatory pathway and an energy producing dissimilatory pathway. The assimilatory pathway, which is found in a wide range of organisms, produces reduced sulfur compounds for the biosynthesis of S-containing amino acids and does not lead to direct excretion of sulfide. In the dissimilatory pathway, which is restricted to obligatory anaerobic bacterial and archaeal lineages, sulfate (or sulfur) is the terminal electron acceptor of the respiratory chain producing large quantities of inorganic sulfide. Both pathways start from the activation of sulfate by reaction with ATP to form adenylyl sulfate (APS). In the assimilatory pathway APS is converted to 3'-phosphoadenylyl sulfate (PAPS) and then reduced to sulfite, and sulfite is further reduced to sulfide by the assimilatory sulfite reductase. In the dissimilatory pathway APS is directly reduced to sulfite, and sulfite is further reduced to sulfide by the dissimilatory sulfite reductase. The capacity for oxidation of sulfur is quite widespread among bacteria and archaea, comprising phototrophs and chemolithoautotrophs. The SOX (sulfur-oxidation) system is a well-known sulfur oxidation pathway and is found in both photosynthetic and non-photosynthetic sulfur-oxidizing bacteria. Green sulfur bacteria and purple sulfur bacteria carry out anoxygenic photosynthesis with reduced sulfur compounds such as sulfide and elemental sulfur, as well as thiosulfate (in some species with the SOX system), as the electron donor for photoautotrophic growth. In some chemolithoautotrophic sulfur oxidizers (such as Thiobacillus denitrificans), it has been suggested that dissimilatory sulfur reduction enzymes operate in the reverse direction, forming a sulfur oxidation pathway from sulfite to APS and then to sulfate.

Assimilatory sulfate reduction, sulfate => H2S (module M00176, complete in this genome):
(1) Sulfate <=> Adenylyl sulfate. ATP + Sulfate <=> Diphosphate + Adenylyl sulfate (R00529, EC 2.7.7.4). Catalysed by sulfate adenylyltransferase: A9F13_04g02827.
(2) Adenylyl sulfate => 3'-Phosphoadenylyl sulfate. ATP + Adenylyl sulfate <=> ADP + 3'-Phosphoadenylyl sulfate (R00509, EC 2.7.1.25). Catalysed by adenylylsulfate kinase: A9F13_03g00121.
(3) 3'-Phosphoadenylyl sulfate => Sulfite. Thioredoxin + 3'-Phosphoadenylyl sulfate <=> Thioredoxin disulfide + Sulfite + Adenosine 3',5'-bisphosphate (R02021, EC 1.8.4.8). Catalysed by phosphoadenosine phosphosulfate reductase: A9F13_07g01452.
(4) Sulfite <=> Hydrogen sulfide. Hydrogen sulfide + 3 NADP+ + 3 H2O <=> Sulfite + 3 NADPH + 3 H+ (R00858, EC 1.8.1.2). Catalysed by sulfite reductase (NADPH) flavoprotein alpha-component: A9F13_08g00407; sulfite reductase (NADPH) hemoprotein beta-component: A9F13_01g06721.

Further reactions:
O-Acetyl-L-serine + Hydrogen sulfide => L-Cysteine. O-Acetyl-L-serine + Hydrogen sulfide <=> L-Cysteine + Acetate (R00897, EC 2.5.1.47). Catalysed by cysteine synthase: A9F13_05g02541, A9F13_22g00682; O-acetylhomoserine/O-acetylserine sulfhydrylase: A9F13_08g00792.
Sulfate <=> Adenylyl sulfate. ADP + Sulfate <=> Orthophosphate + Adenylyl sulfate (R00530, EC 2.7.7.5). Catalysed by sulfate adenylyltransferase (ADP) / ATP adenylyltransferase: A9F13_03g02750.
3'-Phosphoadenylyl sulfate => Adenylyl sulfate. 3'-Phosphoadenylyl sulfate + H2O <=> Adenylyl sulfate + Orthophosphate (R00508, EC 3.1.3.7). Catalysed by 3'(2'), 5'-bisphosphate nucleotidase: A9F13_11g01408.
O-Succinyl-L-homoserine + Hydrogen sulfide => Succinate + L-Homocysteine. O-Succinyl-L-homoserine + Hydrogen sulfide <=> L-Homocysteine + Succinate (R01288, EC 2.5.1.48). Catalysed by cystathionine gamma-synthase: A9F13_04g00088.
Thiosulfate => Sulfite. Thiosulfate + Cyanide ion <=> Sulfite + Thiocyanate (R01931, EC 2.8.1.1). Catalysed by thiosulfate/3-mercaptopyruvate sulfurtransferase: A9F13_18g00495.
L-Homoserine => O-Succinyl-L-homoserine. Succinyl-CoA + L-Homoserine <=> CoA + O-Succinyl-L-homoserine (R01777, EC 2.3.1.46). Catalysed by homoserine O-acetyltransferase/O-succinyltransferase: A9F13_01g00913.

Compounds on the reference map, across all species:
Acetate; Succinate; 3'-Phosphoadenylyl sulfate; Adenosine 3',5'-bisphosphate; Sulfate; L-Serine; Acetaldehyde; Sulfur; Sulfite; L-Cysteine; L-Homocysteine; Adenylyl sulfate; Taurine; L-Homoserine; Hydrogen sulfide; Thiosulfate; Methanethiol; Dimethyl sulfide; O-Acetyl-L-serine; O-Succinyl-L-homoserine; Trithionate; Tetrathionate; 2-(Methylthio)ethanesulfonate; S,S-Dimethyl-beta-propiothetin; 3-(Methylthio)propanoate; Dimethyl sulfone; Dimethyl sulfoxide; Methanesulfonic acid; Alkanesulfonate; S-Sulfanylglutathione; Polysulfide; 3-(Methylthio)propanoyl-CoA; 3-(Methylthio)acryloyl-CoA; Protein-trisulfide

Modules complete in this genome:
Assimilatory sulfate reduction, sulfate => H2S (M00176)

Related pathways:
Glycine, serine and threonine metabolism; Cysteine and methionine metabolism; Methane metabolism
